Organism: Desulfohalobium retbaense DSM 5692. Proteins placed by automatic annotation (unreviewed entries).

Member: demethylmenaquinone methyltransferase (EC 2.1.1.163). Genes: menG (Dret_2417, C8X5K2)
  a 2-demethylmenaquinol + S-adenosyl-L-methionine = a menaquinol + S-adenosyl-L-homocysteine + H(+) [RHEA:42640]

Pathway: ubiquinone biosynthesis (cofactor biosynthesis) in Desulfohalobium retbaense DSM 5692.
